Selenocysteinyl-tRNA(Sec) biosynthesis in Sporisorium graminicola

Class: Aminoacyl-tRNA biosynthesis. Proteins placed by automatic annotation (unreviewed entries).

Other members. Genes: EX895_006344 (A0A4U7KM91)
